Photorespiration

Organism: Cannabis sativa
Source: Plant Reactome R-CSC-1119312; GO: photorespiration (GO:0009853)

Inferred computationally, by protein orthology, from the curated rice pathway; names of forms and residue numbers follow that pathway's proteins.

Parent pathway: Metabolism and regulation

Steps (the source gives no order; links and order are inferred where one step's product is used by another):

Reaction 1: glycolate+O2 -> glyoxylate+H2O2
Inputs: glycolate
Outputs: glyoxylate
Location: peroxisomal matrix
Catalyst: GLO, (S)-2-hydroxy-acid oxidase activity (EC 1.1.3.15)
Where:
  GLO = any of LOC115697365, evm.TU.02.2676
Followed by: step 2

Reaction 2: serine+glyoxylate -> glycine+hydroxypyruvate
Inputs: L-Ser + glyoxylate
Outputs: hydroxypyruvate + Gly
Location: peroxisomal matrix
Catalyst: LOC115699360, L-serine:glyoxylate transaminase activity (EC 2.6.1.45)
Where:
  L-Ser = L-serine
  hydroxypyruvate = 3-hydroxypyruvic acid
  Gly = glycine
Followed by: step 3

Reaction 3: hydroxypyruvate+NADH -> glycerate+NAD+
Inputs: hydroxypyruvate + NADH
Outputs: glycerate + NAD+
Location: peroxisomal matrix
Catalyst: LOC115704903, hydroxypyruvate reductase (NADH) activity (EC 1.1.1.29)
Where:
  glycerate = D-glyceric acid

Reaction 4: glycine+5,10-CH2-THF -> serine+THF
Inputs: Gly + 5,10-methylene-THF
Outputs: L-Ser + THF
Location: mitochondrial matrix
Where:
  5,10-methylene-THF = (6R)-5,10-methylenetetrahydrofolate(2-)
  THF = (6S)-5,6,7,8-tetrahydrofolate(2-)
Followed by: step 5

Reaction 5: glycine+NAD+THF -> 5,10-ch2-THF+CO2+NH3+NADH
Inputs: Gly + NAD+ + THF
Outputs: 5,10-methylene-THF + CO2 + NADH + NH3
Location: mitochondrial matrix
Catalyst: GDC, glycine dehydrogenase (decarboxylating) activity (EC 1.4.4.2)
Where:
  GDC = complex of GDC-H, Homologues of 2-oxoglutarate dehydrogenase, LOC115707082, LOC115707738
  GDC-H = any of LOC115697973, LOC115717243
  Homologues of 2-oxoglutarate dehydrogenase = any of evm.TU.07.1849, evm.TU.07.302
Followed by: step 4

Reaction 6: D-ribulose-1,5-bisphosphate+O2 -> 2-phosphoglycolate+3-phosphoglycerate
Inputs: D-ribulose-1,5-bisphosphate + O2
Outputs: 2-phosphoglycolate + 3PG
Location: chloroplast
Catalyst: RuBisCO, ribulose-bisphosphate carboxylase activity (EC 4.1.1.39)
Where:
  D-ribulose-1,5-bisphosphate = D-ribose 1,5-bisphosphate
  2-phosphoglycolate = 2-phosphoglycolic acid
  3PG = 3-phosphonato-D-glycerate(3-)
  RuBisCO = complex of rbcS, Ghost homologue of rbcL
  rbcS = any of Homologues of rbcS, LOC115725363
  Homologues of rbcS = any of RBCS

Reaction 7: glycerate+ATP -> 3-phosphoglycerate+ADP
Inputs: glycerate + ATP
Outputs: ADP + 3PG
Location: chloroplast

Members (12): LOC115697365, LOC115697973, LOC115699360, LOC115704903, LOC115707082, LOC115707738, LOC115717243, LOC115725363, RBCS, evm.TU.02.2676, evm.TU.07.1849, evm.TU.07.302